Pyridoxal 5'-phosphate salvage in Pseudoblastomonas halimionae

Class: Cofactor metabolism. Proteins placed by automatic annotation (unreviewed entries).

Sub-pathway: pyridoxal 5'-phosphate from pyridoxine 5'-phosphate
Step 1 of 1: pyridoxal 5'-phosphate synthase (EC 1.4.3.5). Genes: pdxH (GRI68_12155, A0A6I4U7P9)
  pyridoxine 5'-phosphate + O2 = pyridoxal 5'-phosphate + H2O2 [RHEA:15149]
  pyridoxamine 5'-phosphate + O2 + H2O = pyridoxal 5'-phosphate + H2O2 + NH4(+) [RHEA:15817]
